# LOC_Os01g69980 targets (part 1 of 3)

Organism: Oryza sativa Japonica Group
Source: PlantRegMap

Genes with the motif in their promoter (3621):
BZIP39 ChrSy.fgenesh.gene.66 ChrSy.fgenesh.gene.9 ChrUn.fgenesh.gene.34 ChrUn.fgenesh.gene.61 ChrUn.fgenesh.gene.66 ChrUn.fgenesh.gene.71 ChrUn.fgenesh.gene.81 ChrUn.fgenesh.gene.83 CRO1 DCD1 GA20OX3 KIN7J LOC_Os01g01302 LOC_Os01g01340 LOC_Os01g01369 LOC_Os01g01380 LOC_Os01g01510 LOC_Os01g01580 LOC_Os01g01810 LOC_Os01g01870 LOC_Os01g01940 LOC_Os01g02470 LOC_Os01g02580 LOC_Os01g02860
LOC_Os01g02970 LOC_Os01g03090 LOC_Os01g03110 LOC_Os01g03210 LOC_Os01g03650 LOC_Os01g03660 LOC_Os01g03680 LOC_Os01g03770 LOC_Os01g04020 LOC_Os01g04090 LOC_Os01g04160 LOC_Os01g04230 LOC_Os01g04290 LOC_Os01g04630 LOC_Os01g04650 LOC_Os01g04850 LOC_Os01g05010 LOC_Os01g05120 LOC_Os01g05130 LOC_Os01g05289 LOC_Os01g05400 LOC_Os01g05510 LOC_Os01g05670 LOC_Os01g06350 LOC_Os01g06360
LOC_Os01g06370 LOC_Os01g06380 LOC_Os01g06390 LOC_Os01g06400 LOC_Os01g06410 LOC_Os01g06420 LOC_Os01g06430 LOC_Os01g06440 LOC_Os01g06590 LOC_Os01g06600 LOC_Os01g06610 LOC_Os01g06950 LOC_Os01g07270 LOC_Os01g07520 LOC_Os01g08020 LOC_Os01g08380 LOC_Os01g08470 LOC_Os01g08560 LOC_Os01g08580 LOC_Os01g08630 LOC_Os01g08670 LOC_Os01g08700 LOC_Os01g08960 LOC_Os01g08970 LOC_Os01g09000
LOC_Os01g09212 LOC_Os01g09220 LOC_Os01g09350 LOC_Os01g09420 LOC_Os01g09440 LOC_Os01g09620 LOC_Os01g09660 LOC_Os01g09665 LOC_Os01g09670 LOC_Os01g09770 LOC_Os01g09830 LOC_Os01g10180 LOC_Os01g10240 LOC_Os01g10250 LOC_Os01g10520 LOC_Os01g10610 LOC_Os01g10940 LOC_Os01g11330 LOC_Os01g11690 LOC_Os01g11946 LOC_Os01g12520 LOC_Os01g12530 LOC_Os01g12890 LOC_Os01g12990 LOC_Os01g13024
LOC_Os01g13170 LOC_Os01g13430 LOC_Os01g13450 LOC_Os01g13540 LOC_Os01g13800 LOC_Os01g13930 LOC_Os01g14060 LOC_Os01g14420 LOC_Os01g14810 LOC_Os01g14830 LOC_Os01g14860 LOC_Os01g14970 LOC_Os01g15300 LOC_Os01g15350 LOC_Os01g15420 LOC_Os01g15510 LOC_Os01g15600 LOC_Os01g15630 LOC_Os01g15640 LOC_Os01g15880 LOC_Os01g16100 LOC_Os01g16110 LOC_Os01g16146 LOC_Os01g16190 LOC_Os01g16250
LOC_Os01g16430 LOC_Os01g16650 LOC_Os01g16670 LOC_Os01g16714 LOC_Os01g16870 LOC_Os01g16900 LOC_Os01g16960 LOC_Os01g17020 LOC_Os01g17396 LOC_Os01g18280 LOC_Os01g18310 LOC_Os01g18340 LOC_Os01g18640 LOC_Os01g18790 LOC_Os01g18870 LOC_Os01g18980 LOC_Os01g19800 LOC_Os01g19820 LOC_Os01g19950 LOC_Os01g20710 LOC_Os01g20850 LOC_Os01g21340 LOC_Os01g21390 LOC_Os01g21510 LOC_Os01g21800
LOC_Os01g22010 LOC_Os01g22039 LOC_Os01g22090 LOC_Os01g22100 LOC_Os01g22150 LOC_Os01g22209 LOC_Os01g22380 LOC_Os01g22520 LOC_Os01g22600 LOC_Os01g22720 LOC_Os01g22830 LOC_Os01g22870 LOC_Os01g23000 LOC_Os01g23010 LOC_Os01g23060 LOC_Os01g23144 LOC_Os01g23160 LOC_Os01g23290 LOC_Os01g23330 LOC_Os01g23400 LOC_Os01g23520 LOC_Os01g23620 LOC_Os01g23690 LOC_Os01g23760 LOC_Os01g24180
LOC_Os01g24240 LOC_Os01g24720 LOC_Os01g24830 LOC_Os01g25290 LOC_Os01g25440 LOC_Os01g25540 LOC_Os01g26280 LOC_Os01g27020 LOC_Os01g27160 LOC_Os01g27520 LOC_Os01g27530 LOC_Os01g27820 LOC_Os01g29100 LOC_Os01g29290 LOC_Os01g29550 LOC_Os01g30980 LOC_Os01g30990 LOC_Os01g31020 LOC_Os01g31340 LOC_Os01g31800 LOC_Os01g31820 LOC_Os01g31890 LOC_Os01g32000 LOC_Os01g32150 LOC_Os01g32350
LOC_Os01g32410 LOC_Os01g32770 LOC_Os01g33000 LOC_Os01g34110 LOC_Os01g34300 LOC_Os01g34600 LOC_Os01g34610 LOC_Os01g34740 LOC_Os01g34810 LOC_Os01g34860 LOC_Os01g35120 LOC_Os01g35149 LOC_Os01g35410 LOC_Os01g35420 LOC_Os01g35660 LOC_Os01g35860 LOC_Os01g35980 LOC_Os01g36080 LOC_Os01g36100 LOC_Os01g36110 LOC_Os01g36600 LOC_Os01g36610 LOC_Os01g36720 LOC_Os01g37180 LOC_Os01g37370
LOC_Os01g37510 LOC_Os01g37800 LOC_Os01g37910 LOC_Os01g37950 LOC_Os01g38040 LOC_Os01g38290 LOC_Os01g38359 LOC_Os01g38640 LOC_Os01g39040 LOC_Os01g39600 LOC_Os01g39840 LOC_Os01g39950 LOC_Os01g39960 LOC_Os01g40180 LOC_Os01g40470 LOC_Os01g40570 LOC_Os01g40670 LOC_Os01g40780 LOC_Os01g40910 LOC_Os01g41110 LOC_Os01g41370 LOC_Os01g41480 LOC_Os01g41720 LOC_Os01g41790 LOC_Os01g41870
LOC_Os01g42170 LOC_Os01g42210 LOC_Os01g42234 LOC_Os01g42470 LOC_Os01g42700 LOC_Os01g43040 LOC_Os01g43170 LOC_Os01g43220 LOC_Os01g43500 LOC_Os01g43670 LOC_Os01g44010 LOC_Os01g44310 LOC_Os01g44394 LOC_Os01g45020 LOC_Os01g45040 LOC_Os01g45050 LOC_Os01g45274 LOC_Os01g45370 LOC_Os01g45380 LOC_Os01g45730 LOC_Os01g45790 LOC_Os01g46020 LOC_Os01g46420 LOC_Os01g46610 LOC_Os01g46750
LOC_Os01g46810 LOC_Os01g46830 LOC_Os01g46910 LOC_Os01g47090 LOC_Os01g47620 LOC_Os01g47630 LOC_Os01g47760 LOC_Os01g47850 LOC_Os01g47880 LOC_Os01g48650 LOC_Os01g48970 LOC_Os01g49090 LOC_Os01g49110 LOC_Os01g49150 LOC_Os01g49154 LOC_Os01g49200 LOC_Os01g49380 LOC_Os01g49440 LOC_Os01g49870 LOC_Os01g50000 LOC_Os01g50180 LOC_Os01g50310 LOC_Os01g50600 LOC_Os01g50670 LOC_Os01g50890
LOC_Os01g50960 LOC_Os01g51120 LOC_Os01g51370 LOC_Os01g51380 LOC_Os01g51590 LOC_Os01g51730 LOC_Os01g51754 LOC_Os01g51840 LOC_Os01g51940 LOC_Os01g52150 LOC_Os01g52260 LOC_Os01g52470 LOC_Os01g52490 LOC_Os01g52780 LOC_Os01g53060 LOC_Os01g53340 LOC_Os01g53480 LOC_Os01g53520 LOC_Os01g53600 LOC_Os01g53610 LOC_Os01g53700 LOC_Os01g53930 LOC_Os01g53950 LOC_Os01g53970 LOC_Os01g54340
LOC_Os01g54360 LOC_Os01g54370 LOC_Os01g54560 LOC_Os01g55010 LOC_Os01g55020 LOC_Os01g55120 LOC_Os01g55360 LOC_Os01g55940 LOC_Os01g56090 LOC_Os01g56150 LOC_Os01g56160 LOC_Os01g56170 LOC_Os01g56180 LOC_Os01g56330 LOC_Os01g56380 LOC_Os01g56510 LOC_Os01g56580 LOC_Os01g56690 LOC_Os01g56700 LOC_Os01g56750 LOC_Os01g57066 LOC_Os01g57230 LOC_Os01g57294 LOC_Os01g57324 LOC_Os01g58410
LOC_Os01g58490 LOC_Os01g58730 LOC_Os01g59140 LOC_Os01g59170 LOC_Os01g59320 LOC_Os01g59340 LOC_Os01g59430 LOC_Os01g59680 LOC_Os01g59690 LOC_Os01g60020 LOC_Os01g60040 LOC_Os01g60050 LOC_Os01g60090 LOC_Os01g60309 LOC_Os01g60810 LOC_Os01g61430 LOC_Os01g61530 LOC_Os01g61590 LOC_Os01g61650 LOC_Os01g61720 LOC_Os01g61880 LOC_Os01g62060 LOC_Os01g62180 LOC_Os01g62360 LOC_Os01g62650
LOC_Os01g62760 LOC_Os01g63354 LOC_Os01g64140 LOC_Os01g64650 LOC_Os01g64690 LOC_Os01g64780 LOC_Os01g64870 LOC_Os01g64930 LOC_Os01g64970 LOC_Os01g64980 LOC_Os01g65320 LOC_Os01g65380 LOC_Os01g65530 LOC_Os01g65600 LOC_Os01g65750 LOC_Os01g65850 LOC_Os01g65904 LOC_Os01g65980 LOC_Os01g66100 LOC_Os01g66120 LOC_Os01g66130 LOC_Os01g66170 LOC_Os01g66200 LOC_Os01g66280 LOC_Os01g66350
LOC_Os01g66810 LOC_Os01g66890 LOC_Os01g67054 LOC_Os01g67070 LOC_Os01g67180 LOC_Os01g67200 LOC_Os01g67320 LOC_Os01g67340 LOC_Os01g67360 LOC_Os01g67510 LOC_Os01g67520 LOC_Os01g67570 LOC_Os01g67830 LOC_Os01g68320 LOC_Os01g68330 LOC_Os01g68370 LOC_Os01g68420 LOC_Os01g68830 LOC_Os01g68940 LOC_Os01g68950 LOC_Os01g68990 LOC_Os01g69030 LOC_Os01g69100 LOC_Os01g69240 LOC_Os01g69250
LOC_Os01g69870 LOC_Os01g69900 LOC_Os01g69920 LOC_Os01g69950 LOC_Os01g70570 LOC_Os01g70790 LOC_Os01g70810 LOC_Os01g70920 LOC_Os01g71170 LOC_Os01g71262 LOC_Os01g71300 LOC_Os01g71360 LOC_Os01g71780 LOC_Os01g71950 LOC_Os01g72310 LOC_Os01g72340 LOC_Os01g72450 LOC_Os01g73310 LOC_Os01g73332 LOC_Os01g73420 LOC_Os01g73490 LOC_Os01g73560 LOC_Os01g73570 LOC_Os01g74146 LOC_Os01g74250
LOC_Os01g74350 LOC_Os01g74430 LOC_Os01g74650 LOC_Os02g01340 LOC_Os02g01630 LOC_Os02g01660 LOC_Os02g01690 LOC_Os02g01720 LOC_Os02g01820 LOC_Os02g01870 LOC_Os02g02070 LOC_Os02g02270 LOC_Os02g02400 LOC_Os02g02500 LOC_Os02g02790 LOC_Os02g02870 LOC_Os02g02890 LOC_Os02g02940 LOC_Os02g03070 LOC_Os02g03280 LOC_Os02g03580 LOC_Os02g03620 LOC_Os02g03700 LOC_Os02g03930 LOC_Os02g04010
LOC_Os02g04100 LOC_Os02g04260 LOC_Os02g04270 LOC_Os02g04490 LOC_Os02g04510 LOC_Os02g04520 LOC_Os02g04550 LOC_Os02g04710 LOC_Os02g04730 LOC_Os02g05030 LOC_Os02g05050 LOC_Os02g05400 LOC_Os02g05500 LOC_Os02g05692 LOC_Os02g06330 LOC_Os02g06340 LOC_Os02g06420 LOC_Os02g06570 LOC_Os02g06760 LOC_Os02g06830 LOC_Os02g06930 LOC_Os02g07040 LOC_Os02g07190 LOC_Os02g07260 LOC_Os02g07380
LOC_Os02g07390 LOC_Os02g07480 LOC_Os02g07690 LOC_Os02g07720 LOC_Os02g08110 LOC_Os02g08130 LOC_Os02g08540 LOC_Os02g09190 LOC_Os02g09359 LOC_Os02g09460 LOC_Os02g09670 LOC_Os02g09910 LOC_Os02g10090 LOC_Os02g10160 LOC_Os02g10390 LOC_Os02g10470 LOC_Os02g10490 LOC_Os02g10720 LOC_Os02g10750 LOC_Os02g10820 LOC_Os02g10850 LOC_Os02g10920 LOC_Os02g10930 LOC_Os02g11820 LOC_Os02g12350
LOC_Os02g12380 LOC_Os02g12410 LOC_Os02g12460 LOC_Os02g12670 LOC_Os02g12730 LOC_Os02g12750 LOC_Os02g12760 LOC_Os02g12860 LOC_Os02g12870 LOC_Os02g13300 LOC_Os02g13340 LOC_Os02g13630 LOC_Os02g14230 LOC_Os02g14530 LOC_Os02g14800 LOC_Os02g14855 LOC_Os02g14860 LOC_Os02g15050 LOC_Os02g15280 LOC_Os02g15290 LOC_Os02g15350 LOC_Os02g15700 LOC_Os02g15704 LOC_Os02g15890 LOC_Os02g16290
LOC_Os02g16340 LOC_Os02g16390 LOC_Os02g16400 LOC_Os02g16420 LOC_Os02g16470 LOC_Os02g16500 LOC_Os02g16510 LOC_Os02g16529 LOC_Os02g16600 LOC_Os02g17220 LOC_Os02g17650 LOC_Os02g17700 LOC_Os02g18150 LOC_Os02g18400 LOC_Os02g18490 LOC_Os02g18910 LOC_Os02g19130 LOC_Os02g19430 LOC_Os02g19640 LOC_Os02g19820 LOC_Os02g19890 LOC_Os02g19990 LOC_Os02g20030 LOC_Os02g20150 LOC_Os02g20160
LOC_Os02g20350 LOC_Os02g20410 LOC_Os02g20590 LOC_Os02g20990 LOC_Os02g21160 LOC_Os02g21870 LOC_Os02g21910 LOC_Os02g22100 LOC_Os02g22140 LOC_Os02g22410 LOC_Os02g22670 LOC_Os02g23850 LOC_Os02g24210 LOC_Os02g24660 LOC_Os02g25310 LOC_Os02g25320 LOC_Os02g25580 LOC_Os02g25755 LOC_Os02g25890 LOC_Os02g25920 LOC_Os02g26210 LOC_Os02g26260 LOC_Os02g26370 LOC_Os02g26570 LOC_Os02g26580
LOC_Os02g27000 LOC_Os02g27180 LOC_Os02g27310 LOC_Os02g27480 LOC_Os02g27890 LOC_Os02g27900 LOC_Os02g28150 LOC_Os02g28300 LOC_Os02g28470 LOC_Os02g28590 LOC_Os02g28630 LOC_Os02g28860 LOC_Os02g28970 LOC_Os02g29180 LOC_Os02g29480 LOC_Os02g29530 LOC_Os02g29880 LOC_Os02g30490 LOC_Os02g30624 LOC_Os02g30630 LOC_Os02g30910 LOC_Os02g31080 LOC_Os02g31090 LOC_Os02g31290 LOC_Os02g31990
LOC_Os02g32160 LOC_Os02g32370 LOC_Os02g32380 LOC_Os02g32390 LOC_Os02g32440 LOC_Os02g32590 LOC_Os02g32630 LOC_Os02g32680 LOC_Os02g32870 LOC_Os02g33120 LOC_Os02g33250 LOC_Os02g33270 LOC_Os02g33290 LOC_Os02g33380 LOC_Os02g33710 LOC_Os02g34210 LOC_Os02g34560 LOC_Os02g34730 LOC_Os02g34840 LOC_Os02g34910 LOC_Os02g35010 LOC_Os02g35060 LOC_Os02g35080 LOC_Os02g35180 LOC_Os02g35220
LOC_Os02g35300 LOC_Os02g35470 LOC_Os02g35540 LOC_Os02g35590 LOC_Os02g35600 LOC_Os02g35640 LOC_Os02g35650 LOC_Os02g35720 LOC_Os02g35830 LOC_Os02g36050 LOC_Os02g36160 LOC_Os02g36180 LOC_Os02g36340 LOC_Os02g36500 LOC_Os02g36570 LOC_Os02g36580 LOC_Os02g36740 LOC_Os02g36870 LOC_Os02g36974 LOC_Os02g37109 LOC_Os02g37270 LOC_Os02g37690 LOC_Os02g37694 LOC_Os02g38050 LOC_Os02g38460
LOC_Os02g38480 LOC_Os02g38804 LOC_Os02g38820 LOC_Os02g38920 LOC_Os02g38980 LOC_Os02g38990 LOC_Os02g39010 LOC_Os02g39340 LOC_Os02g39350 LOC_Os02g39400 LOC_Os02g39450 LOC_Os02g39790 LOC_Os02g39970 LOC_Os02g40150 LOC_Os02g40170 LOC_Os02g40220 LOC_Os02g41470 LOC_Os02g41490 LOC_Os02g41590 LOC_Os02g41610 LOC_Os02g41840 LOC_Os02g42050 LOC_Os02g42070 LOC_Os02g42090 LOC_Os02g42220
LOC_Os02g42590 LOC_Os02g43060 LOC_Os02g43070 LOC_Os02g43090 LOC_Os02g43100 LOC_Os02g43230 LOC_Os02g43330 LOC_Os02g43460 LOC_Os02g44680 LOC_Os02g44830 LOC_Os02g44840 LOC_Os02g45070 LOC_Os02g45140 LOC_Os02g45410 LOC_Os02g45470 LOC_Os02g45480 LOC_Os02g45640 LOC_Os02g45760 LOC_Os02g46020 LOC_Os02g46120 LOC_Os02g46130 LOC_Os02g46170 LOC_Os02g46370 LOC_Os02g46956 LOC_Os02g47030
LOC_Os02g47040 LOC_Os02g47130 LOC_Os02g47320 LOC_Os02g47330 LOC_Os02g47460 LOC_Os02g47580 LOC_Os02g47780 LOC_Os02g47850 LOC_Os02g47890 LOC_Os02g48360 LOC_Os02g48560 LOC_Os02g48670 LOC_Os02g48750 LOC_Os02g48990 LOC_Os02g49230 LOC_Os02g49320 LOC_Os02g49460 LOC_Os02g49530 LOC_Os02g49690 LOC_Os02g49740 LOC_Os02g49750 LOC_Os02g49880 LOC_Os02g49940 LOC_Os02g50060 LOC_Os02g50120
LOC_Os02g50250 LOC_Os02g50380 LOC_Os02g50760 LOC_Os02g50840 LOC_Os02g50970 LOC_Os02g51050 LOC_Os02g51070 LOC_Os02g51290 LOC_Os02g51390 LOC_Os02g51610 LOC_Os02g51650 LOC_Os02g51850 LOC_Os02g51860 LOC_Os02g52060 LOC_Os02g52340 LOC_Os02g52410 LOC_Os02g52810 LOC_Os02g52860 LOC_Os02g53110 LOC_Os02g53210 LOC_Os02g53270 LOC_Os02g53340 LOC_Os02g53400 LOC_Os02g53700 LOC_Os02g53770
LOC_Os02g53910 LOC_Os02g54110 LOC_Os02g54160 LOC_Os02g54580 LOC_Os02g54680 LOC_Os02g54920 LOC_Os02g55120 LOC_Os02g55380 LOC_Os02g55430 LOC_Os02g55610 LOC_Os02g55890 LOC_Os02g55930 LOC_Os02g55940 LOC_Os02g55990 LOC_Os02g56010 LOC_Os02g56130 LOC_Os02g56500 LOC_Os02g56520 LOC_Os02g56970 LOC_Os02g57240 LOC_Os02g57250 LOC_Os02g57360 LOC_Os02g57380 LOC_Os02g57560 LOC_Os02g57610
LOC_Os02g57750 LOC_Os02g57990 LOC_Os02g58070 LOC_Os02g58120 LOC_Os02g58220 LOC_Os03g01140 LOC_Os03g01390 LOC_Os03g01590 LOC_Os03g01750 LOC_Os03g01890 LOC_Os03g02260 LOC_Os03g02270 LOC_Os03g02280 LOC_Os03g02310 LOC_Os03g02740 LOC_Os03g02890 LOC_Os03g02900 LOC_Os03g03130 LOC_Os03g03200 LOC_Os03g03290 LOC_Os03g03820 LOC_Os03g03920 LOC_Os03g04270 LOC_Os03g04350 LOC_Os03g04560
LOC_Os03g05440 LOC_Os03g05730 LOC_Os03g05740 LOC_Os03g05940 LOC_Os03g06070 LOC_Os03g06210 LOC_Os03g06220 LOC_Os03g06410 LOC_Os03g06520 LOC_Os03g06530 LOC_Os03g07000 LOC_Os03g07070 LOC_Os03g07150 LOC_Os03g07340 LOC_Os03g07350 LOC_Os03g07360 LOC_Os03g07370 LOC_Os03g07380 LOC_Os03g07540 LOC_Os03g07800 LOC_Os03g07910 LOC_Os03g08250 LOC_Os03g08260 LOC_Os03g08270 LOC_Os03g08390
LOC_Os03g08500 LOC_Os03g08580 LOC_Os03g08620 LOC_Os03g08730 LOC_Os03g08830 LOC_Os03g08850 LOC_Os03g09030 LOC_Os03g09090 LOC_Os03g09120 LOC_Os03g09210 LOC_Os03g09830 LOC_Os03g10220 LOC_Os03g10224 LOC_Os03g10450 LOC_Os03g10755 LOC_Os03g10860 LOC_Os03g11140 LOC_Os03g11360 LOC_Os03g11400 LOC_Os03g11440 LOC_Os03g11460 LOC_Os03g11490 LOC_Os03g11540 LOC_Os03g11670 LOC_Os03g12064
LOC_Os03g12170 LOC_Os03g12180 LOC_Os03g12190 LOC_Os03g12220 LOC_Os03g12370 LOC_Os03g12470 LOC_Os03g12570 LOC_Os03g12580 LOC_Os03g12690 LOC_Os03g12815 LOC_Os03g13190 LOC_Os03g13240 LOC_Os03g13810 LOC_Os03g14090 LOC_Os03g14254 LOC_Os03g14258 LOC_Os03g14260 LOC_Os03g14690 LOC_Os03g14710 LOC_Os03g14720 LOC_Os03g14790 LOC_Os03g15010 LOC_Os03g15033 LOC_Os03g15040 LOC_Os03g15120
LOC_Os03g15130 LOC_Os03g15180 LOC_Os03g15260 LOC_Os03g15400 LOC_Os03g15470 LOC_Os03g15630 LOC_Os03g15950 LOC_Os03g15960 LOC_Os03g16100 LOC_Os03g16430 LOC_Os03g16460 LOC_Os03g16470 LOC_Os03g16718 LOC_Os03g17000 LOC_Os03g17100 LOC_Os03g17120 LOC_Os03g17180 LOC_Os03g17570 LOC_Os03g17860 LOC_Os03g17900 LOC_Os03g17910 LOC_Os03g18130 LOC_Os03g18310 LOC_Os03g18330 LOC_Os03g18390
LOC_Os03g18540 LOC_Os03g18580 LOC_Os03g18630 LOC_Os03g18670 LOC_Os03g18710 LOC_Os03g18800 LOC_Os03g18820 LOC_Os03g18900 LOC_Os03g18910 LOC_Os03g19070 LOC_Os03g19080 LOC_Os03g19140 LOC_Os03g19270 LOC_Os03g19275 LOC_Os03g19390 LOC_Os03g19400 LOC_Os03g19550 LOC_Os03g19610 LOC_Os03g19860 LOC_Os03g19970 LOC_Os03g20090 LOC_Os03g20270 LOC_Os03g20340 LOC_Os03g21000 LOC_Os03g21050
LOC_Os03g21060 LOC_Os03g21220 LOC_Os03g21320 LOC_Os03g21540 LOC_Os03g21620 LOC_Os03g21650 LOC_Os03g21720 LOC_Os03g21759 LOC_Os03g21900 LOC_Os03g21990 LOC_Os03g22050 LOC_Os03g22120 LOC_Os03g22190 LOC_Os03g22270 LOC_Os03g22360 LOC_Os03g22490 LOC_Os03g22530 LOC_Os03g22790 LOC_Os03g22830 LOC_Os03g22950 LOC_Os03g22970 LOC_Os03g23150 LOC_Os03g24040 LOC_Os03g24060 LOC_Os03g24090
LOC_Os03g24380 LOC_Os03g24390 LOC_Os03g24870 LOC_Os03g25400 LOC_Os03g25450 LOC_Os03g25640 LOC_Os03g25680 LOC_Os03g25750 LOC_Os03g25950 LOC_Os03g26210 LOC_Os03g27019 LOC_Os03g27390 LOC_Os03g27450 LOC_Os03g27960 LOC_Os03g28050 LOC_Os03g28389 LOC_Os03g28940 LOC_Os03g29360 LOC_Os03g29389 LOC_Os03g29420 LOC_Os03g29830 LOC_Os03g29970 LOC_Os03g29980 LOC_Os03g30040 LOC_Os03g30290
LOC_Os03g30650 LOC_Os03g30690 LOC_Os03g30790 LOC_Os03g30880 LOC_Os03g30890 LOC_Os03g31090 LOC_Os03g31110 LOC_Os03g31230 LOC_Os03g31540 LOC_Os03g31546 LOC_Os03g32100 LOC_Os03g32610 LOC_Os03g32642 LOC_Os03g32940 LOC_Os03g33140 LOC_Os03g33150 LOC_Os03g33177 LOC_Os03g33328 LOC_Os03g33450 LOC_Os03g33880 LOC_Os03g34020 LOC_Os03g35326 LOC_Os03g35350 LOC_Os03g35490 LOC_Os03g35510
LOC_Os03g35650 LOC_Os03g35894 LOC_Os03g36000 LOC_Os03g36380 LOC_Os03g36460 LOC_Os03g36730 LOC_Os03g37570 LOC_Os03g37878 LOC_Os03g38000 LOC_Os03g38040 LOC_Os03g38300 LOC_Os03g38490 LOC_Os03g38930 LOC_Os03g39170 LOC_Os03g39390 LOC_Os03g39407 LOC_Os03g39432 LOC_Os03g39900 LOC_Os03g40040 LOC_Os03g40320 LOC_Os03g40800 LOC_Os03g41140 LOC_Os03g41260 LOC_Os03g41460 LOC_Os03g41530
LOC_Os03g42270 LOC_Os03g42464 LOC_Os03g43410 LOC_Os03g43420 LOC_Os03g43700 LOC_Os03g43880 LOC_Os03g44150 LOC_Os03g44159 LOC_Os03g44670 LOC_Os03g44810 LOC_Os03g45070 LOC_Os03g45344 LOC_Os03g45519 LOC_Os03g45570 LOC_Os03g45770 LOC_Os03g46340 LOC_Os03g46370 LOC_Os03g46440 LOC_Os03g46650 LOC_Os03g46740 LOC_Os03g46750 LOC_Os03g46780 LOC_Os03g47030 LOC_Os03g47169 LOC_Os03g47178
LOC_Os03g47500 LOC_Os03g47790 LOC_Os03g47800 LOC_Os03g47820 LOC_Os03g47830 LOC_Os03g47870 LOC_Os03g48000 LOC_Os03g48380 LOC_Os03g48490 LOC_Os03g48590 LOC_Os03g48600 LOC_Os03g48660 LOC_Os03g48740 LOC_Os03g49000 LOC_Os03g49180 LOC_Os03g49420 LOC_Os03g49570 LOC_Os03g49640 LOC_Os03g49750 LOC_Os03g49800 LOC_Os03g50310 LOC_Os03g50430 LOC_Os03g50450 LOC_Os03g50520 LOC_Os03g50540
LOC_Os03g50760 LOC_Os03g50780 LOC_Os03g50810 LOC_Os03g50830 LOC_Os03g50860 LOC_Os03g51010 LOC_Os03g51060 LOC_Os03g51230 LOC_Os03g51340 LOC_Os03g51620 LOC_Os03g52010 LOC_Os03g52670 LOC_Os03g52870 LOC_Os03g52940 LOC_Os03g53050 LOC_Os03g53400 LOC_Os03g53580 LOC_Os03g53800 LOC_Os03g54070 LOC_Os03g54230 LOC_Os03g54830 LOC_Os03g54920 LOC_Os03g54930 LOC_Os03g54980 LOC_Os03g55120
LOC_Os03g55150 LOC_Os03g55389 LOC_Os03g55950 LOC_Os03g56010 LOC_Os03g56220 LOC_Os03g56250 LOC_Os03g56280 LOC_Os03g56290 LOC_Os03g56330 LOC_Os03g56810 LOC_Os03g56820 LOC_Os03g56900 LOC_Os03g56980 LOC_Os03g57110 LOC_Os03g57300 LOC_Os03g57500 LOC_Os03g57510 LOC_Os03g57530 LOC_Os03g57790 LOC_Os03g57890 LOC_Os03g57910 LOC_Os03g58070 LOC_Os03g58230 LOC_Os03g58240 LOC_Os03g58350
LOC_Os03g58490 LOC_Os03g58730 LOC_Os03g59040 LOC_Os03g59090 LOC_Os03g59190 LOC_Os03g59320 LOC_Os03g59340 LOC_Os03g59460 LOC_Os03g59520 LOC_Os03g59630 LOC_Os03g59650 LOC_Os03g59670 LOC_Os03g59700 LOC_Os03g59710 LOC_Os03g59774 LOC_Os03g60000 LOC_Os03g60090 LOC_Os03g60240 LOC_Os03g60390 LOC_Os03g60410 LOC_Os03g60780 LOC_Os03g61050 LOC_Os03g61130 LOC_Os03g61600 LOC_Os03g61610
LOC_Os03g61710 LOC_Os03g61810 LOC_Os03g61910 LOC_Os03g61990 LOC_Os03g62170 LOC_Os03g62220 LOC_Os03g62360 LOC_Os03g62560 LOC_Os03g62620 LOC_Os03g62700 LOC_Os03g62880 LOC_Os03g63300 LOC_Os03g63310 LOC_Os03g63330 LOC_Os03g63420 LOC_Os03g63690 LOC_Os03g63700 LOC_Os03g64160 LOC_Os03g64300 LOC_Os04g01020 LOC_Os04g01030 LOC_Os04g01150 LOC_Os04g02450 LOC_Os04g02530 LOC_Os04g03420
LOC_Os04g03680 LOC_Os04g03700 LOC_Os04g03860 LOC_Os04g04230 LOC_Os04g04340 LOC_Os04g04660 LOC_Os04g04870 LOC_Os04g05010 LOC_Os04g05300 LOC_Os04g05370 LOC_Os04g05460 LOC_Os04g05490 LOC_Os04g05510 LOC_Os04g05940 LOC_Os04g06380 LOC_Os04g06429 LOC_Os04g06430 LOC_Os04g06460 LOC_Os04g06860 LOC_Os04g07090 LOC_Os04g07350 LOC_Os04g07380 LOC_Os04g08110 LOC_Os04g08160 LOC_Os04g08170
